L-arginine biosynthesis II (acetyl cycle)

Organism: Camptotheca acuminata
Source: CacuminataCyc enzyme list, placed on PMN pathways by enzyme name (computationally predicted pathway/genome database)

Identifier: ARGSYNBSUB-PWY
Pathway class: L-arginine Biosynthesis
Linked pathways: L-glutamate -> L-glutamate Biosynthesis
Evidence in the reference record: computational

Summary (from the reference record of this pathway):
In bacteria, fungi and plants, arginine is synthesized from ornithine. Ornithine can be formed either from the liner pathway (arginine biosynthesis I (via L-ornithine)), or from the cyclic pathway (depicted here). In the linear pathway, acetylornithine deacetylase (NAOD) is required for releasing ornithine from acetylornithine. NAOD activity has not been reported in plants. In the cyclic pathway, acetylornithine:N-acetylglutamate actyltransferase is required for releasing ornithine from acetylornithine. Arabidopsis homologs have been identified for catalyzing each of the steps in arginine biosynthesis. Yet, none has been demonstrated with enzyme activity experimentally.

Reactions in order:
1. acetyl-CoA + L-glutamate => N-acetyl-L-glutamate + coenzyme A + H+ (EC 2.3.1.1; N-ACETYLTRANSFER-RXN)
   enzyme: N-acetylglutamate synthase, encoded by CACGENE15533, CACGENE21388
2. N-acetyl-L-glutamate + ATP => N-acetylglutamyl-phosphate + ADP (EC 2.7.2.8; ACETYLGLUTKIN-RXN)
   enzyme: acetylglutamate kinase, encoded by CACGENE20762
   follows step 5
3. H+ + N-acetylglutamyl-phosphate + NADPH => N-acetyl-L-glutamate 5-semialdehyde + NADP+ + phosphate (EC 1.2.1.38; N-ACETYLGLUTPREDUCT-RXN)
   enzyme: N-acetylglutamylphosphate reductase, encoded by CACGENE15477
4. L-glutamate + N-acetyl-L-glutamate 5-semialdehyde <=> N-acetyl-L-ornithine + 2-oxoglutarate (EC 2.6.1.11; ACETYLORNTRANSAM-RXN)
   enzyme: N-acetylornithine aminotransferase, encoded by CACGENE24315
5. L-glutamate + N-acetyl-L-ornithine => N-acetyl-L-glutamate + L-ornithine (EC 2.3.1.35; GLUTAMATE-N-ACETYLTRANSFERASE-RXN)
   enzyme: acetylornithine acetyltransferase, encoded by CACGENE15533
6. 2 ATP + L-glutamine + hydrogen carbonate + H2O => L-glutamate + carbamoyl phosphate + 2 ADP + phosphate + 2 H+ (EC 6.3.5.5; CARBPSYN-RXN)
   enzyme: carbamoyl phosphate synthetase, encoded by CACGENE25584, CACGENE11169, CACGENE04625
7. L-ornithine + carbamoyl phosphate <=> H+ + L-citrulline + phosphate (EC 2.1.3.3; ORNCARBAMTRANSFER-RXN)
   enzyme: ornithine carbamoyltransferase, encoded by CACGENE08295, CACGENE01125
   follows step 5
8. L-aspartate + L-citrulline + ATP => H+ + L-arginino-succinate + diphosphate + AMP (EC 6.3.4.5; ARGSUCCINSYN-RXN)
   enzyme: argininosuccinate synthase, encoded by CACGENE19098, CACGENE23892
9. L-arginino-succinate => L-arginine + fumarate (EC 4.3.2.1; ARGSUCCINLYA-RXN)
   enzyme: argininosuccinate lyase, encoded by CACGENE07785, CACGENE07789, CACGENE27306

Genes (15): CACGENE15533, CACGENE21388, CACGENE20762, CACGENE15477, CACGENE24315, CACGENE25584, CACGENE11169, CACGENE04625, CACGENE08295, CACGENE01125, CACGENE19098, CACGENE23892, CACGENE07785, CACGENE07789, CACGENE27306
